Coenzyme metabolism > tetrahydrofolate metabolism > dihydrofolate reductase
Digitaria exilis, MapMan bin assignment (PLAZA 5.0)

Identifier: 7.5.5
Parent bin: Coenzyme metabolism > tetrahydrofolate metabolism

Genes assigned to this bin (4):
- Dexi7A01G0016210
- Dexi7B01G0016810
- Dexi8A01G0010060
- Dexi8B01G0009010
